lipid metabolism
Eucalyptus grandis, MapMan bin assignment (MapMan 3, Phytozome 201)

Identifier: 11.1038
Parent bin: lipid metabolism

Genes assigned to this bin (1):
- 3(e)-hexenol
